7,8-dihydroneopterin triphosphate biosynthesis in Hallella bergensis DSM 17361

Class: Cofactor biosynthesis. Proteins placed by automatic annotation (unreviewed entries).

Sub-pathway: 7,8-dihydroneopterin triphosphate from GTP
Step 1 of 1: GTP cyclohydrolase I (EC 3.5.4.16). Genes: folE (HMPREF0645_2268, D1PZ83)
  GTP + H2O = 7,8-dihydroneopterin 3'-triphosphate + formate + H(+) [RHEA:17473]
